L-histidine biosynthesis in Desulfoscipio geothermicus DSM 3669

Class: Amino-acid biosynthesis. Proteins placed by automatic annotation (unreviewed entries).

Sub-pathway: L-histidine from 5-phospho-alpha-D-ribose 1-diphosphate
Step 1 of 9: ATP phosphoribosyltransferase (EC 2.4.2.17). Genes: hisG (SAMN05660706_11657, A0A1I6DS98)
  1-(5-phospho-beta-D-ribosyl)-ATP + diphosphate = 5-phospho-alpha-D-ribose 1-diphosphate + ATP [RHEA:18473]
Step 3 of 9: phosphoribosyl-AMP cyclohydrolase (EC 3.5.4.19); phosphoribosyl-ATP diphosphatase (EC 3.6.1.31). Genes: hisI (SAMN05660706_102154, A0A1I6CVP7)
  1-(5-phospho-beta-D-ribosyl)-5'-AMP + H2O = 1-(5-phospho-beta-D-ribosyl)-5-[(5-phospho-beta-D-ribosylamino)methylideneamino]imidazole-4-carboxamide [RHEA:20049]
  1-(5-phospho-beta-D-ribosyl)-ATP + H2O = 1-(5-phospho-beta-D-ribosyl)-5'-AMP + diphosphate + H(+) [RHEA:22828]
Step 4 of 9: 1-(5-phosphoribosyl)-5-[(5-phosphoribosylamino)methylideneamino]imidazole-4-carboxamide isomerase (EC 5.3.1.16). Genes: hisA (SAMN05660706_102152, A0A1I6CVX1)
  1-(5-phospho-beta-D-ribosyl)-5-[(5-phospho-beta-D-ribosylamino)methylideneamino]imidazole-4-carboxamide = 5-[(5-phospho-1-deoxy-D-ribulos-1-ylimino)methylamino]-1-(5-phospho-beta-D-ribosyl)imidazole-4-carboxamide [RHEA:15469]
Step 5 of 9: imidazole glycerol-phosphate synthase (EC 4.3.2.10). Genes: hisF (SAMN05660706_102153, A0A1I6CW23)
  5-[(5-phospho-1-deoxy-D-ribulos-1-ylimino)methylamino]-1-(5-phospho-beta-D-ribosyl)imidazole-4-carboxamide + L-glutamine = D-erythro-1-(imidazol-4-yl)glycerol 3-phosphate + 5-amino-1-(5-phospho-beta-D-ribosyl)imidazole-4-carboxamide + L-glutamate + H(+) [RHEA:24793]
Step 5 of 9: imidazole glycerol-phosphate synthase (EC 4.3.2.10); glutaminase (EC 3.5.1.2). Genes: hisH (SAMN05660706_102151, A0A1I6CVP2)
  5-[(5-phospho-1-deoxy-D-ribulos-1-ylimino)methylamino]-1-(5-phospho-beta-D-ribosyl)imidazole-4-carboxamide + L-glutamine = D-erythro-1-(imidazol-4-yl)glycerol 3-phosphate + 5-amino-1-(5-phospho-beta-D-ribosyl)imidazole-4-carboxamide + L-glutamate + H(+) [RHEA:24793]
  L-glutamine + H2O = L-glutamate + NH4(+) [RHEA:15889]
Step 6 of 9: imidazoleglycerol-phosphate dehydratase (EC 4.2.1.19). Genes: hisB (SAMN05660706_102150, A0A1I6CVT5)
  D-erythro-1-(imidazol-4-yl)glycerol 3-phosphate = 3-(imidazol-4-yl)-2-oxopropyl phosphate + H2O [RHEA:11040]
Step 7 of 9: histidinol-phosphate transaminase (EC 2.6.1.9). Genes: hisC (SAMN05660706_102149, A0A1I6CVL5), hisC (SAMN05660706_11033, A0A1I6DFR6)
  L-histidinol phosphate + 2-oxoglutarate = 3-(imidazol-4-yl)-2-oxopropyl phosphate + L-glutamate [RHEA:23744]
Step 8 of 9: histidinol-phosphatase (EC 3.1.3.15). Genes: SAMN05660706_11388 (A0A1I6DMG3), SAMN05660706_13316 (A0A1I6EAG8)
  L-histidinol phosphate + H2O = L-histidinol + phosphate [RHEA:14465]
Step 9 of 9: histidinol dehydrogenase (EC 1.1.1.23). Genes: hisD (SAMN05660706_102148, A0A1I6CVP5)
  L-histidinol + 2 NAD(+) + H2O = L-histidine + 2 NADH + 3 H(+) [RHEA:20641]
